Organism: Isoptericola variabilis 225, genome GCF_000215105.1 (Actinomycetota); 9 of 13 orthologous groups of one pathway present.

- PanB, Ketopantoate hydroxymethyltransferase (COG0413; EC 2.1.2.11): ISOVA_RS09410 (WP_013839005.1, 278 aa)
- PanE, Ketopantoate reductase (COG1893; EC 1.1.1.169): ISOVA_RS10195 (WP_013839151.1, 323 aa)
- PanD, Aspartate 1-decarboxylase (COG0853; EC 4.1.1.11): ISOVA_RS13320 (WP_049788480.1, 160 aa)
- GadA, Aspartate 1-decarboxylase (COG0076; EC 4.1.1.11): ISOVA_RS03125 (WP_013837803.1, 525 aa)
- PanC, Pantothenate synthetase (pantoate--beta-alanine ligase, AMP-forming) (COG0414; EC 6.3.2.1): ISOVA_RS13325 (WP_013839742.1, 321 aa)
- CoaA, Pantothenate kinase (COG1072; EC 2.7.1.33): ISOVA_RS02585 (WP_013837705.1, 222 aa), ISOVA_RS03495 (WP_041295096.1, 315 aa)
- CoaBC, Phosphopantothenoylcysteine synthetase (COG0452; EC 4.1.1.36;EC 6.3.2.5): ISOVA_RS08055 (WP_013838745.1, 411 aa)
- CoaD, Phosphopantetheine adenylyltransferase (COG0669; EC 2.7.7.3): ISOVA_RS10525 (WP_013839211.1, 161 aa)
- CoaE, Dephospho-CoA kinase (COG0237; EC 2.7.1.24): ISOVA_RS07430 (WP_013838627.1, 212 aa)
Not found in this genome: aPPS (COG1701), PanK (COG5146), PoK (COG1829), CAB4 (COG1019)

Pathway or system: Pantothenate/CoA biosynthesis.
